AMP biosynthesis via de novo pathway in Methanothermus fervidus DSM 2088

Class: Purine metabolism. Proteins placed by automatic annotation (unreviewed entries).

Sub-pathway: AMP from IMP
Step 1 of 2: adenylosuccinate synthase (EC 6.3.4.4). Genes: purA (Mfer_1037, E3GW67)
  IMP + L-aspartate + GTP = N(6)-(1,2-dicarboxyethyl)-AMP + GDP + phosphate + 2 H(+) [RHEA:15753]
Step 2 of 2: adenylosuccinate lyase (EC 4.3.2.2). Genes: Mfer_0576 (E3GYJ3)
  (2S)-2-[5-amino-1-(5-phospho-beta-D-ribosyl)imidazole-4-carboxamido]succinate = 5-amino-1-(5-phospho-beta-D-ribosyl)imidazole-4-carboxamide + fumarate [RHEA:23920]
  N(6)-(1,2-dicarboxyethyl)-AMP = fumarate + AMP [RHEA:16853]
